Glycolysis in Pseudoxanthomonas spadix BD-a59

Genome GCF_000233915.3 (Gammaproteobacteria); 12 of 18 orthologous groups present.

- Glk, Glucokinase (COG0837; EC 2.7.1.2): DSC_RS06745 (WP_014160399.1, 342 aa), DSC_RS09540 (WP_014160959.1, 347 aa)
  D-glucose + ATP = D-glucose 6-phosphate + ADP + H(+)
- Pgi, Glucose-6-phosphate isomerase (COG0166; EC 5.3.1.9): DSC_RS05780 (WP_014160203.1, 500 aa)
  alpha-D-glucose 6-phosphate = beta-D-fructose 6-phosphate
- OxdD, Oxalate decarboxylase/archaeal phosphoglucose isomerase (COG2140; EC 5.3.1.9): DSC_RS07345 (WP_014160521.1, 170 aa)
  alpha-D-glucose 6-phosphate = beta-D-fructose 6-phosphate
- PfkA, 6-phosphofructokinase, ATP- or PPi-dependent (COG0205; EC 2.7.1.11;EC 2.7.1.90): DSC_RS12570 (WP_014161549.1, 418 aa)
  beta-D-fructose 6-phosphate + ATP = beta-D-fructose 1,6-bisphosphate + ADP + H(+); beta-D-fructose 6-phosphate + diphosphate = beta-D-fructose 1,6-bisphosphate + phosphate + H(+)
- RbsK, 6-phosphofructokinase, ribokinase family (COG0524; EC 2.7.1.11): DSC_RS02230 (WP_014159491.1, 310 aa), DSC_RS04070 (WP_014159863.1, 316 aa)
  beta-D-fructose 6-phosphate + ATP = beta-D-fructose 1,6-bisphosphate + ADP + H(+)
- Fba1, Fructose bisphosphate aldolase, class I (COG3588; EC 4.1.2.13): DSC_RS12025 (WP_014161438.1, 334 aa), DSC_RS15385 (WP_014162133.1, 297 aa)
  beta-D-fructose 1,6-bisphosphate = D-glyceraldehyde 3-phosphate + dihydroxyacetone phosphate
- TpiA, Triosephosphate isomerase (COG0149; EC 5.3.1.1): DSC_RS05940 (WP_014160235.1, 250 aa)
  D-glyceraldehyde 3-phosphate = dihydroxyacetone phosphate
- GapA, Glyceraldehyde-3-phosphate dehydrogenase (COG0057; EC 1.2.1.12): DSC_RS12055 (WP_014161444.1, 334 aa)
  D-glyceraldehyde 3-phosphate + phosphate + NAD(+) = (2R)-3-phospho-glyceroyl phosphate + NADH + H(+)
- Pgk, 3-phosphoglycerate kinase (COG0126; EC 2.7.2.3): DSC_RS12040 (WP_014161441.1, 391 aa)
  (2R)-3-phosphoglycerate + ATP = (2R)-3-phospho-glyceroyl phosphate + ADP
- GpmI, Phosphoglycerate mutase, BPG-independent (COG0696; EC 5.4.2.12): DSC_RS14205 (WP_014161893.1, 519 aa)
  (2R)-2-phosphoglycerate = (2R)-3-phosphoglycerate
- Eno, Enolase (COG0148; EC 4.2.1.11): DSC_RS09520 (WP_014160955.1, 430 aa)
  (2R)-2-phosphoglycerate = phosphoenolpyruvate + H2O
- PykF, Pyruvate kinase (COG0469; EC 2.7.1.40): DSC_RS02460 (WP_043290342.1, 513 aa), DSC_RS12030 (WP_014161439.1, 489 aa)
  pyruvate + ATP = phosphoenolpyruvate + ADP + H(+)
Not found in this genome: Hxk (COG5026), Pfk2 (COG4809), Fba (COG0191), FbaB (COG1830), GpmA (COG0588), ApgM (COG3635)
